DNA replication in Winogradskyella sediminis

Class: Genetic information processing. Proteins placed by automatic annotation (unreviewed entries).

Other members. Genes: SAMN04489797_1866 (A0A1H1T6E6)
